EMBL GEMs Euryhalocaulis caribicus JL2009: genome-scale metabolic model of Euryhalocaulis caribicus JL2009
Built automatically with CarveMe from the RefSeq genome (Machado et al. 2018, PMID 30192979).

The model has 1426 reactions, 1072 metabolites and 597 genes. Metabolites by compartment: cytosol 765, periplasm 168, extracellular space 139.
The model file names no subsystems; reactions are grouped by the subsystem or pathway that their identifiers have in BiGG, VMH, KEGG or MetaCyc, so a group may be only a fragment of its pathway.

Subsystems (reactions, genes):
- Exchange and demand reactions: 140, 0
- Cell Envelope Biosynthesis: 132, 50
- Glycerophospholipid metabolism: 124, 13
- Cofactor and Prosthetic Group Biosynthesis: 113, 98
- Transport, Inner Membrane: 104, 20
- Transport, Outer Membrane Porin: 65, 4
- Membrane Lipid Metabolism: 58, 32
- Nucleotide Salvage Pathway: 58, 35
- Alternate Carbon Metabolism: 46, 33
- Transport: 43, 23
- Transport, extracellular: 33, 20
- Inorganic Ion Transport and Metabolism: 30, 22
- Murein Recycling: 28, 18
- Arginine and proline metabolism: 25, 22
- Purine and Pyrimidine Biosynthesis: 22, 22
- Tyrosine, Tryptophan, and Phenylalanine Metabolism: 19, 22
- Valine, leucine, and isoleucine metabolism: 18, 14
- Methionine Metabolism: 18, 14
- Oxidative Phosphorylation: 17, 18
- Lysine metabolism: 16, 10
- Glycolysis / Gluconeogenesis: 15, 13
- Histidine metabolism: 15, 15
- Lipopolysaccharide Biosynthesis / Recycling: 15, 12
- Transport, Outer Membrane: 14, 12
- Folate Metabolism: 14, 9
- PHAs Metabolism: 14, 1
- Threonine and Lysine Metabolism: 13, 18
- Murein Biosynthesis: 12, 6
- Cysteine Metabolism: 11, 20
- Reactions with no subsystem: 10, 10
- Amino acids and related molecules: 9, 6
- Citric Acid Cycle: 9, 8
- Glycine and Serine Metabolism: 9, 9
- Pyruvate metabolism: 8, 7
- Vitamins and Cofactor Biosynthesis: 6, 4
- Valine, leucine and isoleucine degradation: 6, 6
- Pentose phosphate pathway: 6, 5
- Anaplerotic Reactions: 6, 8
- Tyrosine metabolism: 5, 4
- 4 hydroxyphenylacetate catabolism: 5, 1
- Lipids: 5, 2
- Fatty acid activation: 5, 3
- Glutamate metabolism: 5, 7
- Alanine and Aspartate Metabolism: 4, 5
- Nitrogen metabolism: 4, 2
- Methylglyoxal Metabolism: 4, 3
- Aromatic Compounds Degradation, B Ketoadipate pathway: 4, 2
- Carbohydrates and related molecules: 4, 2
- Glycine, serine, alanine, and threonine metabolism: 4, 4
- Fatty Acid Degradation: 3, 5
- Riboflavin metabolism: 3, 4
- Nucleotides and nucleic acids: 3, 4
- Lysine biosynthesis: 3, 2
- TCA cycle: 3, 3
- Glycine, serine and threonine metabolism: 3, 3
- Other Amino Acid Metabolism: 3, 6
- Fatty Acid Metabolism: 3, 0
- Folate biosynthesis: 3, 2
- Central Metabolism: 3, 3
- Nucleotide Metabolism: 2, 2
- Nucleotides: 2, 3
- Amino Acid Metabolism: 2, 3
- Sulfur metabolism: 2, 3
- Aromatic Compound degradation: 2, 0
- Glycerolipid metabolism: 2, 1
- Galactose metabolism: 2, 0
- Biomass and maintenance functions: 2, 2
- Aminosugars metabolism: 1, 0
- Coenzymes and prosthetic groups: 1, 1
- Purine metabolism (De novo): 1, 2
- IMP Biosynthesis: 1, 2
- Stickland Reaction: 1, 1
- Purine metabolism: 1, 0
- Cellulose Metabolism: 1, 0
- UTP/CTP de novo Synthesis: 1, 0
- One carbon pool by folate: 1, 1
- Membrane Metabolism: 1, 0
- Glyoxylate Metabolism: 1, 0
- Butanoate metabolism: 1, 1
- Channel-type facilitator: 1, 3
- Polyprenyl Metabolism: 1, 1
- Inositol phosphate metabolism: 1, 1
- 1 2 Propanediol Catabolism: 1, 1
- Inositol Metabolism: 1, 1
- NAD Metabolism: 1, 1
- Other: 1, 0
- Glutathione metabolism: 1, 2
- Aromatic Acid Breakdown: 1, 1
- Respiration: 1, 1
- Redox Metabolism: 1, 1
- Vitamin B6 metabolism: 1, 1
- Pyridoxine Metabolism: 1, 1
- Alternate Carbon source: 1, 0
- Oxidoreduction of electron transfer metabolites: 1, 1
- Lipopolysaccharide biosynthesis: 1, 1
- Cofactor and Prosthetic Group Metabolism: 1, 3
- Tryptophan metabolism: 1, 1

Biomass reaction Biomass reaction: 0.000215957 10-Formyltetrahydrofolate + 0.497466 L-Alanine + 0.000215957 S-Adenosyl-L-methionine + 0.286451 L-Arginine + 0.233442 L-Asparagine + 0.233442 L-Aspartate + 52.4155 ATP + 0.00504062 Calcium + 0.00504062 Chloride + 0.000557809 Coenzyme A + 9.68419e-05 Co2+ + 0.129292 CTP + 0.000686609 Cu2+ + 0.0886878 L-Cysteine + 0.0253397 DATP + 0.0261638 DCTP + 0.0261638 DGTP + 0.0253397 DTTP + 0.000215957 Flavin adenine dinucleotide oxidized + 0.00650293 Fe2+ + 0.00756142 Fe3+ + 0.254849 L-Glutamine + 0.254849 L-Glutamate + 0.59329 Glycine + 0.208303 GTP + 47.0666 H2O + 0.0917461 L-Histidine + 0.281354 L-Isoleucine + 0.189029 Potassium + 0.436303 L-Leucine + 0.332324 L-Lysine + 0.148832 L-Methionine + 0.00840103 Magnesium + 0.000215957 5,10-Methylenetetrahydrofolate + 0.000669178 Mn2+ + 9.68419e-05 Menaquinol 8 + 0.00177318 Nicotinamide adenine dinucleotide + 0.000432883 Nicotinamide adenine dinucleotide phosphate + 0.179414 L-Phenylalanine + 0.214074 L-Proline + 0.000215957 Pyridoxal 5'-phosphate + 0.000215957 Riboflavin + 0.208977 L-Serine + 0.004201 Sulfate + 0.000215957 5,6,7,8-Tetrahydrofolate + 0.000215957 Thiamine diphosphate + 0.245675 L-Threonine + 0.0550478 L-Tryptophan + 0.133541 L-Tyrosine + 0.0968419 Undecaprenyl-diphospho-N-acetylmuramoyl-(N-acetylglucosamine)-L-ala-D-glu-meso-2,6-diaminopimeloyl-D-ala-D-ala + 0.139553 UTP + 0.409798 L-Valine + 0.000330231 Zinc => 52.2462 ADP + 52.2462 H+ + 52.242 Phosphate + 0.749462 Diphosphate